Organism: Anthocerotibacter panamensis C109, genome GCF_018389385.1 (Cyanobacteriota); 37 of 67 orthologous groups of one pathway present.

- DusA, tRNA-dihydrouridine synthase (COG0042; EC 1.3.1.91): IL331_RS17715 (WP_245395515.1, 335 aa)
  (1) 5,6-dihydrouridine(20) in tRNA + NADP(+) = uridine(20) in tRNA + NADPH + H(+). (2) 5,6-dihydrouridine(20) in tRNA + NAD(+) = uridine(20) in tRNA + NADH + H(+)
- MiaA, tRNA A37 N6-isopentenylltransferase MiaA (COG0324; EC 2.5.1.75): IL331_RS02685 (WP_218081594.1, 312 aa)
  adenosine(37) in tRNA + dimethylallyl diphosphate = N(6)-dimethylallyladenosine(37) in tRNA + diphosphate
- MiaB, tRNA A37 methylthiotransferase MiaB (COG0621; EC 2.8.4.3): IL331_RS03430 (WP_218081735.1, 442 aa), IL331_RS07845 (WP_218082555.1, 439 aa)
  N(6)-dimethylallyladenosine(37) in tRNA + (sulfur carrier)-SH + AH2 + 2 S-adenosyl-L-methionine = 2-methylsulfanyl-N(6)-dimethylallyladenosine(37) in tRNA + (sulfur carrier)-H + 5'-deoxyadenosine + L-methionine + A + S-adenosyl-L-homocysteine + 2 H(+)
- MiaE, tRNA isopentenyl-2-thiomethyl-A37 hydroxylase MiaE (COG4445): IL331_RS03070 (WP_218081668.1, 192 aa)
- TsaB, tRNA A37 threonylcarbamoyladenosine modification protein TsaB (COG1214): IL331_RS02300 (WP_218081519.1, 199 aa)
- TsaC, tRNA A37 threonylcarbamoyladenosine synthetase subunit TsaC/SUA5/YrdC (COG0009; EC 2.7.7.87): IL331_RS08165 (WP_218082611.1, 225 aa), IL331_RS16285 (WP_218080416.1, 189 aa)
  L-threonine + hydrogencarbonate + ATP = L-threonylcarbamoyladenylate + diphosphate + H2O
- TsaD, tRNA A37 threonylcarbamoyltransferase TsaD (COG0533; EC 2.3.1.234): IL331_RS03440 (WP_218081736.1, 329 aa)
  L-threonylcarbamoyladenylate + adenosine(37) in tRNA = N(6)-L-threonylcarbamoyladenosine(37) in tRNA + AMP + H(+)
- TsaE, tRNA A37 threonylcarbamoyladenosine biosynthesis protein TsaE (COG0802): IL331_RS17245 (WP_218080598.1, 159 aa)
- TrmD, tRNA G37 N-methylase TrmD (COG0336; EC 2.1.1.228): IL331_RS15030 (WP_218080193.1, 233 aa)
  guanosine(37) in tRNA + S-adenosyl-L-methionine = N(1)-methylguanosine(37) in tRNA + S-adenosyl-L-homocysteine + H(+)
- MnmA, tRNA U34 2-thiouridine synthase MnmA/TrmU, contains the PP-loop ATPase domain (COG0482; EC 2.8.1.13): IL331_RS13020 (WP_218079817.1, 354 aa)
  S-sulfanyl-L-cysteinyl-[protein] + uridine(34) in tRNA + AH2 + ATP = 2-thiouridine(34) in tRNA + L-cysteinyl-[protein] + A + AMP + diphosphate + H(+)
- MnmC, tRNA U34 5-methylaminomethyl-2-thiouridine-forming methyltransferase MnmC (COG4121; EC 2.1.1.61): IL331_RS06935 (WP_218082383.1, 284 aa)
  5-aminomethyl-2-thiouridine(34) in tRNA + S-adenosyl-L-methionine = 5-methylaminomethyl-2-thiouridine(34) in tRNA + S-adenosyl-L-homocysteine + H(+)
- MnmE, tRNA U34 5-carboxymethylaminomethyl modifying GTPase MnmE/TrmE (COG0486): IL331_RS06175 (WP_218082242.1, 450 aa)
- MnmG, tRNA U34 5-carboxymethylaminomethyl modifying enzyme MnmG/GidA (COG0445): IL331_RS03425 (WP_218081734.1, 635 aa)
- PcnB, tRNA nucleotidyltransferase/poly(A) polymerase (COG0617; EC 2.7.7.72): IL331_RS08960 (WP_218082763.1, 472 aa)
  a tRNA precursor + 2 CTP + ATP = a tRNA with a 3' CCA end + 3 diphosphate
- QueA, S-adenosylmethionine:tRNA-ribosyltransferase-isomerase (queuine synthetase) (COG0809; EC 2.4.99.17): IL331_RS12360 (WP_218079693.1, 357 aa)
  7-aminomethyl-7-carbaguanosine(34) in tRNA + S-adenosyl-L-methionine = epoxyqueuosine(34) in tRNA + adenine + L-methionine + 2 H(+)
- QueC, 7-cyano-7-deazaguanine synthase (queuosine biosynthesis) (COG0603; EC 6.3.4.20): IL331_RS04835 (WP_218081995.1, 227 aa)
  7-carboxy-7-carbaguanine + NH4(+) + 2 ATP = 7-cyano-7-carbaguanine + 2 AMP + 2 diphosphate + 2 H(+)
- QueD, 6-pyruvoyl-tetrahydropterin synthase (COG0720; EC 4.1.2.50): IL331_RS13215 (WP_218079852.1, 132 aa), IL331_RS17670 (WP_218080679.1, 269 aa)
  7,8-dihydroneopterin 3'-triphosphate + H2O = 6-carboxy-5,6,7,8-tetrahydropterin + triphosphate + acetaldehyde + 2 H(+)
- QueE, 7-carboxy-7-deazaguanine synthase NrdG/QueE (COG0602; EC:4.3.99.3): IL331_RS04425 (WP_218081921.1, 247 aa)
  6-carboxy-5,6,7,8-tetrahydropterin + H(+) = 7-carboxy-7-carbaguanine + NH4(+)
- QueFC, NADPH-dependent 7-cyano-7-deazaguanine reductase QueF, C-terminal domain (COG0780; EC 1.7.1.13): IL331_RS06765 (WP_218082351.1, 133 aa)
  7-aminomethyl-7-carbaguanine + 2 NADP(+) = 7-cyano-7-carbaguanine + 2 NADPH + 3 H(+)
- QueG, Epoxyqueuosine reductase QueG (queuosine biosynthesis) (COG1600; EC 1.17.99.6): IL331_RS07075 (WP_218082411.1, 309 aa)
  epoxyqueuosine(34) in tRNA + AH2 = queuosine(34) in tRNA + A + H2O
- SelU, tRNA 2-selenouridine synthase SelU, contains rhodanese domain (COG2603; EC 2.5.1.-): IL331_RS09545 (WP_218082876.1, 359 aa)
- SpoU, tRNA G18 (ribose-2'-O)-methylase SpoU (COG0566; EC 2.1.1.34): IL331_RS12835 (WP_218079782.1, 267 aa), IL331_RS18315 (WP_218080798.1, 424 aa)
  guanosine(18) in tRNA + S-adenosyl-L-methionine = 2'-O-methylguanosine(18) in tRNA + S-adenosyl-L-homocysteine + H(+)
- TadA, tRNA(Arg) A34 adenosine deaminase TadA (COG0590; EC 3.5.4.33): IL331_RS05550 (WP_218082130.1, 167 aa), IL331_RS10225 (WP_245395432.1, 154 aa)
  adenosine(34) in tRNA + H2O + H(+) = inosine(34) in tRNA + NH4(+)
- RluF, tRNA(Tyr)-35 pseudouridylate synthase RluF (COG1187): IL331_RS04290 (WP_218081895.1, 251 aa), IL331_RS10345 (WP_218079315.1, 190 aa)
- Tgt, Queuine/archaeosine tRNA-ribosyltransferase (COG0343; EC 2.4.2.29): IL331_RS11815 (WP_245395449.1, 362 aa)
  7-aminomethyl-7-carbaguanine + guanosine(34) in tRNA = 7-aminomethyl-7-carbaguanosine(34) in tRNA + guanine
- TilS, tRNA(Ile)-lysidine synthase TilS/MesJ or tRNA-C32 2-thiocytidine synthase TtcA (COG0037; EC 6.3.4.19;EC 2.8.1.-): IL331_RS17235 (WP_218080596.1, 325 aa)
  cytidine(34) in tRNA(Ile2) + L-lysine + ATP = lysidine(34) in tRNA(Ile2) + AMP + diphosphate + H(+)
- Trm4, tRNA-C34 or C48 C5-methylase Trm4/Trm9 (COG0144; EC:2.1.1.229;EC 2.1.1.-): IL331_RS03680 (WP_218081782.1, 467 aa)
  5-(carboxymethyl)uridine(34) in tRNA + S-adenosyl-L-methionine = 5-(2-methoxy-2-oxoethyl)uridine(34) in tRNA + S-adenosyl-L-homocysteine
- TrmA, tRNA/tmRNA/rRNA uracil-C5-methylase, TrmA/RlmC/RlmD family (COG2265; EC 2.1.1.35;EC 2.1.1.189;EC 2.1.1.190): IL331_RS01425 (WP_218081370.1, 449 aa)
  uridine(54) in tRNA + S-adenosyl-L-methionine = 5-methyluridine(54) in tRNA + S-adenosyl-L-homocysteine + H(+); uridine(747) in 23S rRNA + S-adenosyl-L-methionine = 5-methyluridine(747) in 23S rRNA + S-adenosyl-L-homocysteine + H(+); uridine(1939) in 23S rRNA + S-adenosyl-L-methionine = 5-methyluridine(1939) in 23S rRNA + S-adenosyl-L-homocysteine + H(+)
- TrmFO, Folate-dependent tRNA-U54 methylase TrmFO/GidA (COG1206; EC 2.1.1.74): IL331_RS12525 (WP_218079724.1, 451 aa)
  (1) uridine(54) in tRNA + (6R)-5,10-methylene-5,6,7,8-tetrahydrofolate + NADH + H(+) = 5-methyluridine(54) in tRNA + (6S)-5,6,7,8-tetrahydrofolate + NAD(+). (2) uridine(54) in tRNA + (6R)-5,10-methylene-5,6,7,8-tetrahydrofolate + NADPH + H(+) = 5-methyluridine(54) in tRNA + (6S)-5,6,7,8-tetrahydrofolate + NADP(+)
- TrmJ, tRNA-C32,U32 (ribose-2'-O)-methylase TrmJ or a related methyltransferase (COG0565; EC 2.1.1.200): IL331_RS12280 (WP_218079679.1, 241 aa)
  (1) cytidine(32) in tRNA + S-adenosyl-L-methionine = 2'-O-methylcytidine(32) in tRNA + S-adenosyl-L-homocysteine + H(+). (2) uridine(32) in tRNA + S-adenosyl-L-methionine = 2'-O-methyluridine(32) in tRNA + S-adenosyl-L-homocysteine + H(+)
- CmoM, tRNA-U34 5-carboxymethoxyuridine methylase CmoM (COG2227; EC:2.1.1.-): IL331_RS03915 (WP_218081825.1, 253 aa), IL331_RS03995 (WP_218081841.1, 384 aa), IL331_RS15355 (WP_218080252.1, 243 aa), IL331_RS17695 (WP_218080684.1, 224 aa), IL331_RS17740 (WP_218080692.1, 264 aa)
- TapT, tRNA-U47 aminocarboxypropyltransferase TapT (COG1187; EC:2.5.1.25): IL331_RS04290 (WP_218081895.1, 251 aa), IL331_RS10345 (WP_218079315.1, 190 aa)
  a uridine in tRNA + S-adenosyl-L-methionine = a 3-[(3S)-3-amino-3-carboxypropyl]uridine in tRNA + S-methyl-5'-thioadenosine + H(+)
- TrmL, tRNA(Leu) C34 or U34 (ribose-2'-O)-methylase TrmL, contains SPOUT domain (COG0219; EC 2.1.1.207): IL331_RS01015 (WP_218081296.1, 151 aa)
  (1) cytidine(34) in tRNA + S-adenosyl-L-methionine = 2'-O-methylcytidine(34) in tRNA + S-adenosyl-L-homocysteine + H(+). (2) 5-carboxymethylaminomethyluridine(34) in tRNA(Leu) + S-adenosyl-L-methionine = 5-carboxymethylaminomethyl-2'-O-methyluridine(34) in tRNA(Leu) + S-adenosyl-L-homocysteine + H(+)
- TrmR, tRNA 5-hydroxyU34 O-methylase TrmR/YrrM (COG4122; EC 2.1.1.-): IL331_RS00215 (WP_218081151.1, 312 aa), IL331_RS02630 (WP_218081583.1, 255 aa)
- Trm14, tRNA-G6 N2-methylase Trm14 (COG0116; EC 2.1.1.256): IL331_RS14565 (WP_245395476.1, 375 aa)
  guanosine(6) in tRNA + S-adenosyl-L-methionine = N(2)-methylguanosine(6) in tRNA + S-adenosyl-L-homocysteine + H(+)
- TruA, tRNA-U38,U39,U40 pseudouridine synthase TruA (COG0101; EC 5.4.99.12): IL331_RS00570 (WP_218081214.1, 263 aa)
  uridine(38/39/40) in tRNA = pseudouridine(38/39/40) in tRNA
- TruB, tRNA-U55 pseudouridine synthase TruB (COG0130; EC 5.4.99.25): IL331_RS07240 (WP_245395618.1, 303 aa)
  uridine(55) in tRNA = pseudouridine(55) in tRNA
Not found in this genome: TcdA (COG1179), Bud32 (COG3642), Pcc1 (COG2892), Trm11 (COG1041), TrmB (COG0220), CCA1 (COG1746), Cgi121 (COG1617), Gcd14 (COG2519), Pus10 (COG1258), SEN2 (COG1676), Tan1 (COG1818), Thg1 (COG4021), TiaS (COG1571), TmcA (COG1444), TmcAL (COG1323), Trl1 (COG5324), Trm5 (COG2520), Trm7 (COG0293), Dcm (COG0270), CmoB (COG0500), TrmK (COG2384), TrmN6 (COG4123), TrmO (COG1720), TrmY (COG1901), Trm1 (COG1867), Trm10 (COG2419), TruD (COG0585), Tyw1 (COG0731), Tyw3 (COG1590),  (COG2117)

Pathway or system: tRNA modification.
